Purine nucleoside salvage in Hymenobacter jeollabukensis

Class: Purine metabolism. Proteins placed by automatic annotation (unreviewed entries).

Other members. Genes: FDY95_20415 (A0A5R8WKT7)
